Acetyl-CoA biosynthesis in Anabaenopsis elenkinii CCIBt3563

Class: Metabolic intermediate biosynthesis. Proteins placed by automatic annotation (unreviewed entries).

Sub-pathway: acetyl-CoA from acetate
Step 1 of 2: acetate kinase (EC 2.7.2.1). Genes: ackA (IM676_10805, A0A7S6RD42)
  acetate + ATP = acetyl phosphate + ADP [RHEA:11352]
